# Flagellar assembly - Thalassotalea sp. HSM 43
KEGG pathway tht02040
Organism: Thalassotalea sp. HSM 43 (Prokaryotes > Bacteria > other Gammaproteobacteria > Thalassotalea)
Derived from the reference map by orthology, which does not show that the pathway is active here.
Class: Cellular Processes > Cell motility

Genes
- E2K93_02915: hypothetical protein [K02389]
- rpoD (E2K93_04710): RNA polymerase sigma factor RpoD [K03086]
- E2K93_10440: RNA polymerase factor sigma-54 [K03092]
- E2K93_02905: sigma-54-dependent Fis family transcriptional regulator [K10943]
